Organism: Corynespora cassiicola Philippines. Proteins placed by automatic annotation (unreviewed entries).

Sub-pathway: alpha-D-mannose 1-phosphate from D-fructose 6-phosphate
Step 1 of 2: mannose-6-phosphate isomerase (EC 5.3.1.8). Genes: BS50DRAFT_639381 (A0A2T2N6S5), BS50DRAFT_574572 (A0A2T2NL01)
  D-mannose 6-phosphate = D-fructose 6-phosphate [RHEA:12356]
Step 2 of 2: phosphomannomutase (EC 5.4.2.8). Genes: BS50DRAFT_579281 (A0A2T2N4N8)
  alpha-D-mannose 1-phosphate = D-mannose 6-phosphate [RHEA:11140]

Sub-pathway: GDP-alpha-D-mannose from alpha-D-mannose 1-phosphate (GTP route)
Step 1 of 1: mannose-1-phosphate guanylyltransferase (EC 2.7.7.13). Genes: BS50DRAFT_578771 (A0A2T2N6T9)
  alpha-D-mannose 1-phosphate + GTP + H(+) = GDP-alpha-D-mannose + diphosphate [RHEA:15229]

Pathway: GDP-alpha-D-mannose biosynthesis (nucleotide-sugar biosynthesis) in Corynespora cassiicola Philippines.
